A KEGG organism pathway
Organism: Microbacterium maritypicum (Prokaryotes > Bacteria > Actinomycetota > Microbacterium)
Genes are placed on KEGG's reference pathway by orthology. The organism may not use every step.

[Genes]
* NMQ05_14270: HSP90 family protein [K04079]
* NMQ05_15730: Hsp20/alpha crystallin family protein [K13993]

Name of this pathway: Protein processing in endoplasmic reticulum - Microbacterium maritypicum
KEGG pathway mliq04141
Class: Genetic Information Processing > Folding, sorting and degradation
